Organism: Ramlibacter tataouinensis TTB310. Proteins placed by automatic annotation (unreviewed entries).

Sub-pathway: L-valine from pyruvate
Step 1 of 4: acetolactate synthase (EC 2.2.1.6). Genes: ilvH (Rta_22950, F5Y0I7), ilvI (Rta_22960, F5Y0I8)
  2 pyruvate + H(+) = (2S)-2-acetolactate + CO2 [RHEA:25249]
Step 2 of 4: ketol-acid reductoisomerase (NADP(+)) (EC 1.1.1.86); ketol-acid reductoisomerase [NAD(P)(+)] (EC 1.1.1.383). Genes: ilvC (Rta_22940, F5Y0I6)
  (2R)-2,3-dihydroxy-3-methylbutanoate + NADP(+) = (2S)-2-acetolactate + NADPH + H(+) [RHEA:22068]
  (2R,3R)-2,3-dihydroxy-3-methylpentanoate + NADP(+) = (S)-2-ethyl-2-hydroxy-3-oxobutanoate + NADPH + H(+) [RHEA:13493]
Step 3 of 4: dihydroxy-acid dehydratase (EC 4.2.1.9). Genes: ilvD (Rta_01750, F5Y3W1)
  (2R)-2,3-dihydroxy-3-methylbutanoate = 3-methyl-2-oxobutanoate + H2O [RHEA:24809]
  (2R,3R)-2,3-dihydroxy-3-methylpentanoate = (S)-3-methyl-2-oxopentanoate + H2O [RHEA:27694]
Step 3 of 4: dihydroxy-acid dehydratase (EC 4.2.1.9). Genes: ilvD (Rta_16150, F5Y5L1)
  (2R,3R)-2,3-dihydroxy-3-methylpentanoate = (S)-3-methyl-2-oxopentanoate + H2O [RHEA:27694]
  (2R)-2,3-dihydroxy-3-methylbutanoate = 3-methyl-2-oxobutanoate + H2O [RHEA:24809]
Step 4 of 4: branched-chain-amino-acid transaminase (EC 2.6.1.42). Genes: bcat (Rta_01870, F5Y3X3)
  L-valine + 2-oxoglutarate = 3-methyl-2-oxobutanoate + L-glutamate [RHEA:24813]
  L-leucine + 2-oxoglutarate = 4-methyl-2-oxopentanoate + L-glutamate [RHEA:18321]
  L-isoleucine + 2-oxoglutarate = (S)-3-methyl-2-oxopentanoate + L-glutamate [RHEA:24801]

Pathway: L-valine biosynthesis (amino-acid biosynthesis) in Ramlibacter tataouinensis TTB310.
